Organism: Beta vulgaris subsp. vulgaris
Source: MapMan bin assignment (MapMan store resource 534)

Genes assigned to this bin (2):
- bv1_002700_whci
- bv5_103630_njnn

MapMan bin: Lipid metabolism > sphingolipid metabolism > ceramide biosynthesis > serine C-palmitoyltransferase activity > regulatory protein (ORM)
Identifier: 5.4.1.1.2
Parent bin: Lipid metabolism > sphingolipid metabolism > ceramide biosynthesis > serine C-palmitoyltransferase activity
